# Butanoate metabolism - Stenotrophomonas lactitubi
KEGG pathway slab00650
Organism: Stenotrophomonas lactitubi (Prokaryotes > Bacteria > other Gammaproteobacteria > Stenotrophomonas)
Genes are placed on KEGG's reference pathway by orthology. The organism may not use every step.
Only part of this genome's gene assignments is listed here.
Class: Metabolism > Carbohydrate metabolism

Reactions:
  Acetyl-CoA <=> Acetoacetyl-CoA. 2 Acetyl-CoA <=> CoA + Acetoacetyl-CoA (R00238, EC 2.3.1.9). Catalysed by acetyl-CoA C-acetyltransferase: AB9L18_05550.
  Succinate <=> Fumarate. Quinone + Succinate <=> Hydroquinone + Fumarate (R02164, EC 1.3.5.1). Catalysed by succinate dehydrogenase flavoprotein subunit: sdhA (AB9L18_12505); succinate dehydrogenase iron-sulfur subunit: AB9L18_12500; succinate dehydrogenase cytochrome b subunit: sdhC (AB9L18_12515); succinate dehydrogenase membrane anchor subunit: sdhD (AB9L18_12510).
  Crotonoyl-CoA => Butanoyl-CoA. Butanoyl-CoA + NAD+ <=> Crotonoyl-CoA + NADH + H+ (R01171, EC 1.3.1.44). Catalysed by enoyl-[acyl-carrier protein] reductase / trans-2-enoyl-CoA reductase (NAD+): fabV (AB9L18_12115).
  Crotonoyl-CoA <=> (S)-3-Hydroxybutanoyl-CoA. (S)-3-Hydroxybutanoyl-CoA <=> Crotonoyl-CoA + H2O (R03026, EC 4.2.1.17). Catalysed by 3-hydroxyacyl-CoA dehydrogenase / enoyl-CoA hydratase / 3-hydroxybutyryl-CoA epimerase: AB9L18_05410.
  (S)-3-Hydroxybutanoyl-CoA <=> Acetoacetyl-CoA. (S)-3-Hydroxybutanoyl-CoA + NAD+ <=> Acetoacetyl-CoA + NADH + H+ (R01975, EC 1.1.1.35). Catalysed by 3-hydroxyacyl-CoA dehydrogenase / enoyl-CoA hydratase / 3-hydroxybutyryl-CoA epimerase: AB9L18_05410.
  (S)-3-Hydroxybutanoyl-CoA <=> (R)-3-Hydroxybutanoyl-CoA (R03276, EC 5.1.2.3). Catalysed by 3-hydroxyacyl-CoA dehydrogenase / enoyl-CoA hydratase / 3-hydroxybutyryl-CoA epimerase: AB9L18_05410.
  (R)-3-Hydroxybutanoyl-CoA <=> Poly-beta-hydroxybutyrate. n (R)-3-Hydroxybutanoyl-CoA <=> Poly-beta-hydroxybutyrate + n CoA (R04254, EC 2.3.1.304). Catalysed by poly[(R)-3-hydroxyalkanoate] polymerase subunit PhaE: phaE (AB9L18_08100).
  (R)-3-((R)-3-Hydroxybutanoyloxy)butanoate <=> (R)-3-Hydroxybutanoate. (R)-3-((R)-3-Hydroxybutanoyloxy)butanoate + H2O <=> 2 (R)-3-Hydroxybutanoate (R00048, EC 3.1.1.22). Catalysed by hydroxybutyrate-dimer hydrolase: AB9L18_09805.
